Organism: Acidithiobacillus thiooxidans ATCC 19377. Proteins placed by automatic annotation (unreviewed entries).

Other members. Genes: acpP (GCD22_01063, A0A5P9XNB1)

Pathway: KDO(2)-lipid A biosynthesis (glycolipid biosynthesis) in Acidithiobacillus thiooxidans ATCC 19377.
